Pathway: Cationic antimicrobial peptide (CAMP) resistance - Pseudoduganella umbonata
KEGG pathway mum01503
Organism: Pseudoduganella umbonata (Prokaryotes > Bacteria > Betaproteobacteria > Pseudoduganella)
Projected from a reference pathway through KEGG orthologs, so not all of it need apply to this organism.
Class: Human Diseases > Drug resistance: antimicrobial

Cationic antimicrobial peptides (CAMPs) play an important role in host defense against microbial infection and are key components of the innate immune response. These are found among all classes of life ranging from prokaryotes to humans. In addition to the natural peptides, thousands of synthetic variants have been produced. CAMPs weaken the integrity of the bacterial inner and outer membranes and subsequently kill bacterial cells. On the other hand, bacteria have developed a number of mechanisms against CAMPs. These resistance mechanisms include decreased affinity to CAMPs by substitution of anionic cell surface constituents with cationic molecules; biosynthesis and crosslinking of cell envelope components; external trapping mechanisms that bind or neutralize the CAMPs by direct secretion of proteins, or the release of CAMPs binding molecules from the host cell surface; membrane efflux pumps; and production of peptidases.

## Interactions and regulation (reference wiring, genes placed by orthology)
  Key: -> activation, -| inhibition, => induced expression, =| repressed expression, --- binding, -+- dissociation, ..> indirect effect, -/- lost interaction, ... state change.
  FCL38_04690 [prtC]/FCL38_10120 [prtC]/FCL38_10125 [prtC] -| LL-37
  FCL38_05470 [acrA] group (FCL38_05470 [acrA], FCL38_07600 [acrA], FCL38_12945 [acrA], FCL38_13910 [acrA], FCL38_15235 [acrA], FCL38_28790 [acrA], FCL38_30410 [acrA]) --- FCL38_05465 [acrB] group (FCL38_05465 [acrB], FCL38_07605 [acrB], FCL38_12940 [acrB], FCL38_13915 [acrB], FCL38_15240 [acrB], FCL38_28795 [acrB], FCL38_30415 [acrB])
  the complex of FCL38_05470 [acrA] group + FCL38_05465 [acrB] group --- FCL38_17825 [tolC]
  lpxA -> KDO2-lipid A

## Genes
  FCL38_24470: phosphoethanolamine--lipid [K03760; EC 2.7.8.43]
  FCL38_04690: DUF4214 domain-containing protein [K01406; EC 3.4.24.40]
  FCL38_10120: hypothetical protein [K01406; EC 3.4.24.40]
  FCL38_10125: DUF4214 domain-containing protein [K01406; EC 3.4.24.40]
  FCL38_15955: AMIN domain-containing protein [K01448; EC 3.5.1.28]
  FCL38_11105: DegQ family serine endoprotease [K04771; EC 3.4.21.107]
  FCL38_12000: trypsin-like peptidase domain-containing protein [K04771; EC 3.4.21.107]
  FCL38_13690: Do family serine endopeptidase [K04771; EC 3.4.21.107]
  FCL38_24795: thiol:disulfide interchange protein DsbA/DsbL [K03673; EC 1.8.4.15]
  FCL38_27845: thiol:disulfide interchange protein DsbA/DsbL [K03673; EC 1.8.4.15]
  FCL38_00320: peptidyl-prolyl cis-trans isomerase [K03767; EC 5.2.1.8]
  FCL38_05470: efflux RND transporter periplasmic adaptor subunit [K03585]
  FCL38_07600: efflux RND transporter periplasmic adaptor subunit [K03585]
  FCL38_12945: efflux RND transporter periplasmic adaptor subunit [K03585]
  FCL38_13910: efflux RND transporter periplasmic adaptor subunit [K03585]
  FCL38_15235: efflux RND transporter periplasmic adaptor subunit [K03585]
  FCL38_28790: efflux RND transporter periplasmic adaptor subunit [K03585]
  FCL38_30410: efflux RND transporter periplasmic adaptor subunit [K03585]
  FCL38_05465: efflux RND transporter permease subunit [K18138]
  FCL38_07605: efflux RND transporter permease subunit [K18138]
  FCL38_12940: efflux RND transporter permease subunit [K18138]
  FCL38_13915: efflux RND transporter permease subunit [K18138]
  FCL38_15240: efflux RND transporter permease subunit [K18138]
  FCL38_28795: efflux RND transporter permease subunit [K18138]
  FCL38_30415: efflux RND transporter permease subunit [K18138]
  FCL38_17825: TolC family outer membrane protein [K12340]
  lpxA (FCL38_08715): acyl-ACP--UDP-N-acetylglucosamine O-acyltransferase [K00677; EC 2.3.1.129]
